EMBL GEMs Henriciella litoralis DSM 22014: Reactions with no subsystem
Organism: Henriciella litoralis DSM 22014
20 reactions and 15 genes.

1. Alcohol dehydrogenase (propanol) (ALCD3), EC 1.1.1.202
   NAD+ + 1-Propanol <=> H+ + NADH + Propanal  (cytosol)
   Genes: WP_084420403.1

2. 3 hydroxyacyl CoA dehydratase  3 hydroxydodecanoyl CoA (ECOAH5_2)
   (S)-3-Hydroxydodecanoyl-CoA <=> H2O + Trans Dodec 2 enoyl CoA  (cytosol)
   Genes: WP_084420890.1 or WP_084421188.1

3. Glutaredoxin reductase (GRXR), EC 1.8.4.2
   Glutaredoxin (oxidized) + 2 Reduced glutathione => Glutaredoxin (reduced) + Oxidized glutathione  (cytosol)
   Genes: WP_084420666.1

4. SCYSSL (SCYSSL_1)
   2 Reduced glutathione + S-Sulfo-L-cysteine <=> L-Cysteine + Oxidized glutathione + H+ + Sulfite  (cytosol)

5. Cysteine lyase (nadph) (CYSLY3)
   L-Cysteine + H+ + NADPH => L-Alanine + Hydrogen sulfide + NADP+  (cytosol)
   Genes: WP_084421419.1

6. Biomass reaction (Growth)
   0.000215957 10-Formyltetrahydrofolate + 0.497466 L-Alanine + 0.000215957 S-Adenosyl-L-methionine + 0.286451 L-Arginine + 0.233442 L-Asparagine + 0.233442 L-Aspartate + 52.4155 ATP + 0.00504062 Calcium + 0.00504062 Chloride + 0.000557809 CoA + 9.68419e-05 Co2+ + 0.129292 CTP + 0.000686609 Cu2+ + 0.0886878 L-Cysteine + 0.0253397 DATP + 0.0261638 DCTP + 0.0261638 DGTP + 0.0253397 DTTP + 0.000215957 FAD + 0.00650293 Fe2+ + 0.00756142 Fe3+ + 0.254849 L-Glutamine + 0.254849 L-Glutamate + 0.59329 Glycine + 0.208303 GTP + 47.0666 H2O + 0.0917461 L-Histidine + 0.281354 L-Isoleucine + 0.189029 Potassium + 0.436303 L-Leucine + 0.332324 L-Lysine + 0.148832 L-Methionine + 0.00840103 Magnesium + 0.000215957 5,10-Methylenetetrahydrofolate + 0.000669178 Mn2+ + 9.68419e-05 Menaquinol 8 + 0.00177318 NAD+ + 0.000432883 NADP+ + 0.179414 L-Phenylalanine + 0.214074 L-Proline + 0.000215957 Pyridoxal 5'-phosphate + 0.000215957 Riboflavin + 0.208977 L-Serine + 0.004201 Sulfate + 0.000215957 5,6,7,8-Tetrahydrofolate + 0.000215957 Thiamine diphosphate + 0.245675 L-Threonine + 0.0550478 L-Tryptophan + 0.133541 L-Tyrosine + 0.0968419 Undecaprenyl-diphospho-N-acetylmuramoyl-(N-acetylglucosamine)-L-ala-D-glu-meso-2,6-diaminopimeloyl-D-ala-D-ala + 0.139553 UTP + 0.409798 L-Valine + 0.000330231 Zinc => 52.2462 ADP + 52.2462 H+ + 52.242 Phosphate + 0.749462 Diphosphate  (cytosol)

7. 3 hydroxyacyl CoA dehydrogenase  acetoacetyl CoA (HACD1_2)
   Acetoacetyl-CoA + H+ + NADH <=> NAD+ + S 3 Hydroxybutyryl CoA  (cytosol)
   Genes: WP_084420597.1

8. 3 hydroxyacyl CoA dehydratase  3 hydroxybutanoyl CoA (ECOAH1_2)
   S 3 Hydroxybutyryl CoA <=> Crotonoyl-CoA + H2O  (cytosol)
   Genes: WP_084420890.1 or WP_084421188.1

9. IMP cyclohydrolase (ICH), EC 3.5.4.10
   5-Formamido-1-(5-phospho-D-ribosyl)imidazole-4-carboxamide => H2O + IMP  (cytosol)
   Genes: WP_084420636.1

10. Acetohydroxy acid isomeroreductase (KARA1i), EC 1.1.1.86
   (S)-2-Acetolactate + H+ + NADPH => (R)-2,3-Dihydroxy-3-methylbutanoate + NADP+  (cytosol)
   Genes: WP_084418210.1

11. 3-ketoacyl-CoA thiolase (KAT2), EC 2.3.1.9
   3-Oxohexanoyl-CoA + CoA => Acetyl-CoA + Butanoyl-CoA  (cytosol)
   Genes: WP_084417861.1 or WP_084420217.1 or WP_084421503.1

12. 3-ketoacyl-CoA thiolase (KAT3), EC 2.3.1.9
   3-Oxooctanoyl-CoA + CoA => Acetyl-CoA + Hexanoyl-CoA (n-C6:0CoA)  (cytosol)
   Genes: WP_084417861.1 or WP_084421503.1

13. 3-ketoacyl-CoA thiolase (KAT4), EC 2.3.1.9
   3-Oxodecanoyl-CoA + CoA => Acetyl-CoA + Octanoyl-CoA (n-C8:0CoA)  (cytosol)
   Genes: WP_084417861.1 or WP_084421503.1

14. 3-ketoacyl-CoA thiolase (KAT5), EC 2.3.1.9
   3-Oxododecanoyl-CoA + CoA => Acetyl-CoA + Decanoyl-CoA (n-C10:0CoA)  (cytosol)
   Genes: WP_084417861.1 or WP_084421503.1

15. 3-ketoacyl-CoA thiolase (KAT6), EC 2.3.1.9
   3-Oxotetradecanoyl-CoA + CoA => Acetyl-CoA + Dodecanoyl-CoA (n-C12:0CoA)  (cytosol)
   Genes: WP_084417861.1 or WP_084421503.1

16. 3-ketoacyl-CoA thiolase (KAT7), EC 2.3.1.9
   3-Oxohexadecanoyl-CoA + CoA => Acetyl-CoA + Tetradecanoyl-CoA (n-C14:0CoA)  (cytosol)
   Genes: WP_084417861.1 or WP_084421503.1

17. OP4ENH3, EC 4.2.1.80
   H2O + 2-Oxopent-4-enoate => 4-Hydroxy-2-oxopentanoate  (cytosol)
   Genes: WP_084422172.1

18. HOPNTAL3, EC 4.1.3.39
   4-Hydroxy-2-oxopentanoate => Acetaldehyde + Pyruvate  (cytosol)
   Genes: WP_084419880.1

19. Phosphoglycerate kinase (PGK_1)
   3-Phospho-D-glyceroyl phosphate + ADP <=> 3-Phospho-D-glycerate + ATP  (cytosol)
   Genes: WP_084420688.1

20. Phosphoglycerate mutase (PGM_1), EC 5.4.2.12
   3-Phospho-D-glycerate <=> D-Glycerate 2-phosphate  (cytosol)
   Genes: WP_084419172.1